Organism: Chloropsis hardwickii. Proteins placed by automatic annotation (unreviewed entries).

Other members. Genes: Urm1 (CHLHAR_R11598, A0A850UP45), Elp1 (CHLHAR_R02270, A0A850UZW5), Elp4 (CHLHAR_R02830, A0A850V5R9), Elp6 (CHLHAR_R04262, A0A850VEQ4)

Pathway: 5-methoxycarbonylmethyl-2-thiouridine-tRNA biosynthesis (trna modification) in Chloropsis hardwickii.
